Sulfoquinovose metabolism - Brevundimonas bullata
KEGG pathway bbul00566
Organism: Brevundimonas bullata (Prokaryotes > Bacteria > Alphaproteobacteria > Brevundimonas)
The steps and any description are KEGG's general ones. This genome's genes are matched to them by orthology.

[Reactions]
  UDP-glucose => UDP-6-sulfoquinovose. UDP-glucose + Sulfite <=> UDP-6-sulfoquinovose + H2O (R05775, EC 3.13.1.1). Catalysed by UDP-sulfoquinovose synthase: U0030_16670.
  (2R)-3-Sulfolactate <=> 3-Sulfopyruvate. (2R)-3-Sulfolactate + NAD+ <=> 3-Sulfopyruvate + NADH + H+ (R07136, EC 1.1.1.37). Catalysed by malate dehydrogenase: mdh (U0030_16405).
